Arginine and proline metabolism - Hydrogenobacter thermophilus
KEGG pathway hth00330
Organism: Hydrogenobacter thermophilus (Prokaryotes > Bacteria > Aquificota > Hydrogenobacter)
Genes are placed on KEGG's reference pathway by orthology. The organism may not use every step.
Class: Metabolism > Amino acid metabolism

Proline biosynthesis, glutamate => proline (module M00015, complete in this genome):
(1) L-Glutamate => L-Glutamyl 5-phosphate. ATP + L-Glutamate <=> ADP + L-Glutamyl 5-phosphate (R00239, EC 2.7.2.11). Catalysed by glutamate 5-kinase: proB (HTH_1850).
(2) L-Glutamyl 5-phosphate => L-Glutamate 5-semialdehyde. L-Glutamate 5-semialdehyde + Orthophosphate + NADP+ <=> L-Glutamyl 5-phosphate + NADPH + H+ (R03313, EC 1.2.1.41). Catalysed by glutamate-5-semialdehyde dehydrogenase: proA (HTH_0037).
(3) L-Glutamate 5-semialdehyde <=> (S)-1-Pyrroline-5-carboxylate. L-Glutamate 5-semialdehyde <=> (S)-1-Pyrroline-5-carboxylate + H2O (R03314). Non-enzymatic.
(4) (S)-1-Pyrroline-5-carboxylate <=> L-Proline. L-Proline + NADP+ <=> (S)-1-Pyrroline-5-carboxylate + NADPH + H+ (R01251, EC 1.5.1.2). Catalysed by pyrroline-5-carboxylate reductase: proC (HTH_1581).

Polyamine biosynthesis, arginine => agmatine => putrescine => spermidine (module M00133, partly present):
(1) L-Arginine => Agmatine. Reaction R00566. No gene is listed for this step.
(2) Agmatine => Putrescine. Reaction R01157. No gene is listed for this step.
(3) New starting compound: S-Adenosyl-L-methionine => S-Adenosylmethioninamine. S-Adenosyl-L-methionine + H+ <=> S-Adenosylmethioninamine + CO2 (R00178, EC 4.1.1.50). Catalysed by S-adenosylmethionine decarboxylase: HTH_0682.
(4) S-Adenosylmethioninamine + Putrescine => Spermidine. S-Adenosylmethioninamine + Putrescine <=> 5'-Methylthioadenosine + Spermidine (R01920, EC 2.5.1.16). Catalysed by spermidine synthase: speE (HTH_0746).

Further reactions:
  (S)-1-Pyrroline-5-carboxylate <=> L-Proline. L-Proline + NAD+ <=> (S)-1-Pyrroline-5-carboxylate + NADH + H+ (R01248, EC 1.5.1.2). Catalysed by pyrroline-5-carboxylate reductase: proC.
  L-Ornithine => Putrescine. L-Ornithine <=> Putrescine + CO2 (R00670, EC 4.1.1.17). Catalysed by ornithine decarboxylase: speC (HTH_1160).
  L-1-Pyrroline-3-hydroxy-5-carboxylate => Hydroxyproline. Hydroxyproline + NAD+ <=> L-1-Pyrroline-3-hydroxy-5-carboxylate + NADH + H+ (R03291, EC 1.5.1.2). Catalysed by pyrroline-5-carboxylate reductase: proC.
  L-1-Pyrroline-3-hydroxy-5-carboxylate => Hydroxyproline. Hydroxyproline + NADP+ <=> L-1-Pyrroline-3-hydroxy-5-carboxylate + NADPH + H+ (R03293, EC 1.5.1.2). Catalysed by pyrroline-5-carboxylate reductase: proC.
  L-erythro-4-Hydroxyglutamate => (4R)-4-Hydroxy-2-oxoglutarate. L-erythro-4-Hydroxyglutamate + 2-Oxoglutarate <=> (4R)-4-Hydroxy-2-oxoglutarate + L-Glutamate (R05052, EC 2.6.1.1). Catalysed by aspartate aminotransferase: amnT1 (HTH_0008).

Modules complete in this genome:
  Proline biosynthesis, glutamate => proline (M00015)
